Sphingolipid metabolism in Gossypium laxum

Class: Lipid metabolism. Proteins placed by automatic annotation (unreviewed entries).

Member: serine C-palmitoyltransferase (EC 2.3.1.50). Genes: Golax_006182 (A0A7J9A374)
  L-serine + hexadecanoyl-CoA + H(+) = 3-oxosphinganine + CO2 + CoA [RHEA:14761]
Other members. Genes: Golax_003347 (A0A7J9AGS9)
